Carbohydrate metabolism > starch metabolism > biosynthesis > ISA1-ISA2 isoamylase-type starch debranching complex > component ISA2
Quercus lobata, MapMan bin assignment (PLAZA 5.0)

Identifier: 3.2.2.6.2
Parent bin: Carbohydrate metabolism > starch metabolism > biosynthesis > ISA1-ISA2 isoamylase-type starch debranching complex

Genes assigned to this bin (1):
- DBE1 (debranching enzyme 1)
